Target: Krt17
Organism: Rattus norvegicus (translated from human by orthology)
Evidence: text mining, prediction, high-throughput screens or automatic expansion of pathway diagrams; not curated as such by hand
Identifier: Q6IFU8
Protein name: Keratin, type I cytoskeletal 17

Text-mined or predicted regulation:
- Jun (Transcription factor Jun) induces transcription of Krt17 [GEREDB; PMID 9495317]
- Pitx2 (Pituitary homeobox 2) induces transcription of Krt17 [GEREDB; PMID 19251162]
- Transcription factors without a cited paper, each regulates transcription of Krt17: A0A0G2JXN7, A0A8I5ZMQ8, A6KID6, Batf, Bcl11a, Chd2, Ebf1, Ep300, Fosl1, Gata2, Max, Mef2a, Mef2c, Nfkb1, Pax5, Rad21, Tal1, Tcf12 [ENCODE-distal]; Nfic [RegNetwork, TRED, DoRothEA confidence D]; Sp1 [ENCODE-distal, RegNetwork, TRED, DoRothEA confidence D]; Tfap2a [ARACNe-GTEx, RegNetwork, TRED, DoRothEA confidence D]; Tfap2c [ENCODE-proximal]